Heparan sulfate biosynthesis in Spizellomyces punctatus DAOM BR117

Class: Glycan metabolism. Proteins placed by automatic annotation (unreviewed entries).

Member: protein xylosyltransferase (EC 2.4.2.26). Genes: SPPG_05210 (A0A0L0HFN3), SPPG_04391 (A0A0L0HG81)
  L-seryl-[protein] + UDP-alpha-D-xylose = 3-O-(beta-D-xylosyl)-L-seryl-[protein] + UDP + H(+) [RHEA:50192]
